A KEGG organism pathway
Organism: Mesorhizobium mediterraneum (Prokaryotes > Bacteria > Alphaproteobacteria > Mesorhizobium)
The steps and any description are KEGG's general ones. This genome's genes are matched to them by orthology.

[Interactions and regulation (reference wiring, genes placed by orthology)]
LRP31_32305 [bjaI] is linked to LRP31_32310 [bjaR1] via N-(4-Coumaroyl)-L-homoserine lactone.
LRP31_32310 [bjaR1] induces expression of LRP31_32305 [bjaI].
LRP31_10960 [traI]/LRP31_34695 [traI] is linked to traR/LRP31_10535 [traR]/LRP31_10955 [traR] via N-(3-Oxooctanoyl)homoserine lactone.
traR/LRP31_10535 [traR]/LRP31_10955 [traR] induces expression of LRP31_10960 [traI]/LRP31_34695 [traI] and trbB group (trbB, trbJ, trbK, trbL, trbG, trbI, LRP31_11140 [trbC], LRP31_34685 [trbC], LRP31_11145 [trbD], LRP31_34680 [trbD], LRP31_11150 [trbE], LRP31_34675 [trbE], LRP31_11165 [trbF], LRP31_34655 [trbF], LRP31_34645 [trbH], LRP31_11175 [trbI]).
LRP31_34595 [traM] inhibits traR/LRP31_10535 [traR]/LRP31_10955 [traR].
traR/LRP31_10535 [traR]/LRP31_10955 [traR] induces expression of LRP31_34595 [traM].
LRP31_15930 [crp] induces expression of LRP31_08600 [zur]/LRP31_11815 [zur].

[Genes]
hfq (LRP31_21895): RNA chaperone Hfq [K03666]
LRP31_02220: 3-deoxy-7-phosphoheptulonate synthase [K01626; EC 2.5.1.54]
LRP31_19655: 3-deoxy-7-phosphoheptulonate synthase class II [K01626; EC 2.5.1.54]
LRP31_17620: PhzF family phenazine biosynthesis protein [K06998; EC 5.3.3.17]
LRP31_08925: response regulator transcription factor [K07667]
LRP31_32305: GNAT family N-acetyltransferase [K18096; EC 2.3.1.228, 2.3.1.229, 2.3.1.-]
LRP31_32310: LuxR family transcriptional regulator [K18098]
LRP31_10960: acyl-homoserine-lactone synthase [K22955; EC 2.3.1.184]
LRP31_34695: GNAT family N-acetyltransferase [K22955; EC 2.3.1.184]
LRP31_10535: LuxR family transcriptional regulator [K19732]
LRP31_10955: LuxR family transcriptional regulator [K19732]
traR (LRP31_34600): transcriptional regulator TraR [K19732]
trbB (LRP31_11135): P-type conjugative transfer ATPase TrbB [K20527; EC 7.4.2.8]
trbB (LRP31_34690): P-type conjugative transfer ATPase TrbB [K20527; EC 7.4.2.8]
LRP31_11140: TrbC/VirB2 family protein [K20528]
LRP31_34685: TrbC/VirB2 family protein [K20528]
LRP31_11145: VirB3 family type IV secretion system protein [K20529]
LRP31_34680: conjugal transfer protein TrbD [K20529]
LRP31_11150: conjugal transfer protein TrbE [K20530; EC 7.4.2.8]
LRP31_34675: conjugal transfer protein TrbE [K20530; EC 7.4.2.8]
trbJ (LRP31_11155): P-type conjugative transfer protein TrbJ [K20266]
trbJ (LRP31_34670): P-type conjugative transfer protein TrbJ [K20266]
trbK (LRP31_34665): entry exclusion protein TrbK [K20555]
trbL (LRP31_11160): P-type conjugative transfer protein TrbL [K07344]
trbL (LRP31_34660): P-type conjugative transfer protein TrbL [K07344]
LRP31_11165: conjugal transfer protein TrbF [K20531]
LRP31_34655: conjugal transfer protein TrbF [K20531]
trbG (LRP31_11170): P-type conjugative transfer protein TrbG [K20532]
trbG (LRP31_34650): P-type conjugative transfer protein TrbG [K20532]
LRP31_34645: conjugal transfer protein TrbH [K20267]
LRP31_11175: TrbI/VirB10 family protein [K20533]
trbI (LRP31_34640): IncP-type conjugal transfer protein TrbI [K20533]
LRP31_34595: transcriptional repressor TraM [K20272]
LRP31_00775: ABC transporter substrate-binding protein [K02055]
LRP31_03190: extracellular solute-binding protein [K02055]
LRP31_05065: ABC transporter substrate-binding protein [K02055]
LRP31_11565: ABC transporter substrate-binding protein [K02055]
LRP31_14975: ABC transporter substrate-binding protein [K02055]
LRP31_24955: ABC transporter substrate-binding protein [K02055]
LRP31_28180: PotD/PotF family extracellular solute-binding protein [K02055]
LRP31_30170: ABC transporter substrate-binding protein [K02055]
LRP31_30335: PotD/PotF family extracellular solute-binding protein [K02055]
LRP31_30885: ABC transporter substrate-binding protein [K02055]
LRP31_00760: ABC transporter permease [K02053]
LRP31_03180: ABC transporter permease [K02053]
LRP31_05055: ABC transporter permease subunit [K02053]
LRP31_11575: ABC transporter permease [K02053]
LRP31_14965: ABC transporter permease [K02053]
LRP31_24965: ABC transporter permease [K02053]
LRP31_28190: ABC transporter permease [K02053]
LRP31_30325: ABC transporter permease [K02053]
LRP31_30895: ABC transporter permease [K02053]
LRP31_30185: ABC transporter permease [K02053]
LRP31_00765: ABC transporter permease [K02054]
LRP31_03185: ABC transporter permease [K02054]
LRP31_05060: ABC transporter permease [K02054]
LRP31_11570: ABC transporter permease subunit [K02054]
LRP31_14970: ABC transporter permease [K02054]
LRP31_24960: ABC transporter permease [K02054]
LRP31_28185: ABC transporter permease [K02054]
LRP31_30180: ABC transporter permease [K02054]
LRP31_30330: ABC transporter permease [K02054]
LRP31_30890: ABC transporter permease [K02054]
LRP31_00770: ABC transporter ATP-binding protein [K02052]
LRP31_03175: ABC transporter ATP-binding protein [K02052]
LRP31_05045: ABC transporter ATP-binding protein [K02052]
LRP31_11580: ABC transporter ATP-binding protein [K02052]
LRP31_14980: ABC transporter ATP-binding protein [K02052]
LRP31_24940: ABC transporter ATP-binding protein [K02052]
LRP31_28175: ABC transporter ATP-binding protein [K02052]
LRP31_30175: ABC transporter ATP-binding protein [K02052]
LRP31_30340: ABC transporter ATP-binding protein [K02052]
LRP31_30900: ABC transporter ATP-binding protein [K02052]
LRP31_02700: ABC transporter substrate-binding protein [K01999]
LRP31_05840: branched-chain amino acid ABC transporter substrate-binding protein [K01999]
LRP31_09365: ABC transporter substrate-binding protein [K01999]
LRP31_15430: branched-chain amino acid ABC transporter substrate-binding protein [K01999]
LRP31_15435: branched-chain amino acid ABC transporter substrate-binding protein [K01999]
LRP31_15805: ABC transporter substrate-binding protein [K01999]
LRP31_19230: ABC transporter substrate-binding protein [K01999]
LRP31_23085: branched-chain amino acid ABC transporter substrate-binding protein [K01999]
LRP31_24360: ABC transporter substrate-binding protein [K01999]
LRP31_26580: ABC transporter substrate-binding protein [K01999]
LRP31_28095: branched-chain amino acid ABC transporter substrate-binding protein [K01999]
LRP31_28300: ABC transporter substrate-binding protein [K01999]
LRP31_30255: ABC transporter substrate-binding protein [K01999]
LRP31_31120: ABC transporter substrate-binding protein [K01999]
LRP31_01475: branched-chain amino acid ABC transporter permease [K01997]
LRP31_02695: branched-chain amino acid ABC transporter permease [K01997]
LRP31_05815: branched-chain amino acid ABC transporter permease LivH [K01997]
LRP31_09355: branched-chain amino acid ABC transporter permease [K01997]
LRP31_15820: branched-chain amino acid ABC transporter permease [K01997]
LRP31_19245: branched-chain amino acid ABC transporter permease [K01997]
LRP31_24350: branched-chain amino acid ABC transporter permease [K01997]
LRP31_28090: branched-chain amino acid ABC transporter permease [K01997]
LRP31_28305: branched-chain amino acid ABC transporter permease [K01997]
LRP31_30295: branched-chain amino acid ABC transporter permease [K01997]
LRP31_31110: branched-chain amino acid ABC transporter permease [K01997]
LRP31_02690: branched-chain amino acid ABC transporter permease [K01998]
livM (LRP31_05820): high-affinity branched-chain amino acid ABC transporter permease LivM [K01998]
LRP31_09360: branched-chain amino acid ABC transporter permease [K01998]
LRP31_15825: branched-chain amino acid ABC transporter permease [K01998]
LRP31_19250: branched-chain amino acid ABC transporter permease [K01998]
LRP31_24365: branched-chain amino acid ABC transporter ATP-binding protein/permease [K01995, K01998]
LRP31_28310: branched-chain amino acid ABC transporter permease [K01998]
LRP31_31115: branched-chain amino acid ABC transporter permease [K01998]
LRP31_02685: ABC transporter ATP-binding protein [K01995]
LRP31_05825: ATP-binding cassette domain-containing protein [K01995]
LRP31_09350: ABC transporter ATP-binding protein [K01995]
LRP31_15810: ABC transporter ATP-binding protein [K01995]
LRP31_19235: ATP-binding cassette domain-containing protein [K01995]
LRP31_28080: ABC transporter ATP-binding protein [K01995]
LRP31_28290: ABC transporter ATP-binding protein [K01995]
LRP31_30285: ABC transporter ATP-binding protein [K01995]
LRP31_31100: ABC transporter ATP-binding protein [K01995]
LRP31_02680: ABC transporter ATP-binding protein [K01996]
LRP31_05830: ABC transporter ATP-binding protein [K01996]
LRP31_09370: ABC transporter ATP-binding protein [K01996]
LRP31_15815: ABC transporter ATP-binding protein [K01996]
LRP31_19240: ABC transporter ATP-binding protein [K01996]
LRP31_24355: ABC transporter ATP-binding protein [K01996]
LRP31_28075: ABC transporter ATP-binding protein [K01996]
LRP31_28295: ABC transporter ATP-binding protein [K01996]
LRP31_30290: ABC transporter ATP-binding protein [K01996]
LRP31_31105: ABC transporter ATP-binding protein [K01996]
LRP31_00620: long-chain fatty acid--CoA ligase [K01897; EC 6.2.1.3]
LRP31_15930: Crp/Fnr family transcriptional regulator [K10914]
LRP31_08600: transcriptional repressor [K09823]
LRP31_11815: transcriptional repressor [K09823]
ribD (LRP31_24090): bifunctional diaminohydroxyphosphoribosylaminopyrimidine deaminase/5-amino-6-(5-phosphoribosylamino)uracil reductase RibD [K11752; EC 3.5.4.26, 1.1.1.193]
LRP31_28540: peptide ABC transporter substrate-binding protein [K15580]
LRP31_28535: ABC transporter permease subunit [K15581]
LRP31_28530: ABC transporter permease subunit [K15582]
LRP31_28525: ABC transporter ATP-binding protein [K10823, K15583]
LRP31_00290: ABC transporter substrate-binding protein [K02035]
LRP31_01660: ABC transporter substrate-binding protein [K02035]
LRP31_03735: ABC transporter substrate-binding protein [K02035]
LRP31_08285: ABC transporter substrate-binding protein [K02035]
LRP31_09965: ABC transporter substrate-binding protein [K02035]
LRP31_10245: ABC transporter substrate-binding protein [K02035]
LRP31_10250: ABC transporter substrate-binding protein [K02035]
LRP31_10385: ABC transporter substrate-binding protein [K02035]
LRP31_14050: ABC transporter substrate-binding protein [K02035]
LRP31_14390: ABC transporter substrate-binding protein [K02035]
LRP31_14465: ABC transporter substrate-binding protein [K02035]
LRP31_16740: ABC transporter substrate-binding protein [K02035]
LRP31_18360: ABC transporter substrate-binding protein [K02035]
LRP31_20925: peptide ABC transporter substrate-binding protein [K02035]
LRP31_21370: extracellular solute-binding protein [K02035]
LRP31_21735: ABC transporter substrate-binding protein [K02035]
LRP31_24610: ABC transporter substrate-binding protein [K02035]
LRP31_27130: ABC transporter substrate-binding protein [K02035]
LRP31_27175: ABC transporter substrate-binding protein [K02035]
LRP31_30210: ABC transporter substrate-binding protein [K02035]
LRP31_31360: ABC transporter substrate-binding protein [K02035]
LRP31_33210: ABC transporter substrate-binding protein [K02035]
LRP31_33655: ABC transporter substrate-binding protein [K02035]
LRP31_34185: ABC transporter substrate-binding protein [K02035]
LRP31_00285: ABC transporter permease [K02033]
LRP31_01665: ABC transporter permease [K02033]
LRP31_08280: ABC transporter permease [K02033]
LRP31_09970: ABC transporter permease [K02033]
LRP31_10260: ABC transporter permease [K02033]
LRP31_10390: ABC transporter permease [K02033]
LRP31_14055: ABC transporter permease [K02033]
LRP31_14405: ABC transporter permease [K02033]
LRP31_14490: ABC transporter permease [K02033]
LRP31_16745: ABC transporter permease [K02033]
LRP31_18355: ABC transporter permease [K02033]
LRP31_20930: ABC transporter permease [K02033]
LRP31_21730: ABC transporter permease [K02033]
LRP31_27135: ABC transporter permease [K02033]
LRP31_27170: ABC transporter permease [K02033]
LRP31_30215: ABC transporter permease [K02033]
LRP31_31365: ABC transporter permease [K02033]
LRP31_33485: ABC transporter permease [K02033]
LRP31_33660: ABC transporter permease [K02033]
LRP31_34175: ABC transporter permease [K02033]
LRP31_00280: ABC transporter permease [K02034]
LRP31_01670: ABC transporter permease [K02034]
LRP31_08275: ABC transporter permease [K02034]
LRP31_09975: ABC transporter permease [K02034]
LRP31_10265: ABC transporter permease [K02034]
LRP31_10395: ABC transporter permease [K02034]
LRP31_14060: ABC transporter permease [K02034]
LRP31_14410: ABC transporter permease [K02034]
LRP31_14485: ABC transporter permease [K02034]
LRP31_16750: ABC transporter permease [K02034]
LRP31_18350: ABC transporter permease [K02034]
LRP31_20935: ABC transporter permease [K02034]
LRP31_21725: ABC transporter permease [K02034]
LRP31_27140: ABC transporter permease [K02034]
LRP31_27165: ABC transporter permease [K02034]
LRP31_30220: ABC transporter permease [K02034]
LRP31_31370: ABC transporter permease [K02034]
LRP31_33665: ABC transporter permease [K02034]
LRP31_34180: ABC transporter permease [K02034]
LRP31_00275: ABC transporter ATP-binding protein [K02031]
LRP31_01675: ABC transporter ATP-binding protein [K02031]
LRP31_08270: ABC transporter ATP-binding protein [K02031]
LRP31_09980: ABC transporter ATP-binding protein [K02031]
LRP31_10270: ABC transporter ATP-binding protein [K02031]
LRP31_10400: ABC transporter ATP-binding protein [K02031]
LRP31_14065: ABC transporter ATP-binding protein [K02031]
LRP31_14395: ABC transporter ATP-binding protein [K02031]
LRP31_14480: dipeptide ABC transporter ATP-binding protein [K02031]
LRP31_16755: ABC transporter ATP-binding protein [K02031]
LRP31_18345: dipeptide ABC transporter ATP-binding protein [K02031]
LRP31_20905: ABC transporter ATP-binding protein [K02031]
LRP31_21720: ABC transporter ATP-binding protein [K02031]
LRP31_27145: ABC transporter ATP-binding protein [K02031]
LRP31_27155: ABC transporter ATP-binding protein [K02031]
LRP31_30225: ABC transporter ATP-binding protein [K02031]
LRP31_31355: ABC transporter ATP-binding protein [K02031]
LRP31_33195: ATP-binding cassette domain-containing protein [K02031]
LRP31_33670: ABC transporter ATP-binding protein [K02031]
LRP31_34190: ABC transporter ATP-binding protein [K02031]
LRP31_00270: ABC transporter ATP-binding protein [K02032]
LRP31_08265: ATP-binding cassette domain-containing protein [K02032]
LRP31_10405: dipeptide ABC transporter ATP-binding protein [K02032]
LRP31_14400: ABC transporter ATP-binding protein [K02032]
LRP31_27150: ATP-binding cassette domain-containing protein [K02032]
LRP31_34195: ATP-binding cassette domain-containing protein [K02032]
LRP31_31725: tagatose-bisphosphate aldolase [K01635; EC 4.1.2.40]
yidC (LRP31_02385): membrane protein insertase YidC [K03217]
secDF (LRP31_02325): protein translocase subunit SecDF [K12257]
secDF (LRP31_19035): protein translocase subunit SecDF [K12257]
secE (LRP31_22395): preprotein translocase subunit SecE [K03073]
secG (LRP31_20430): preprotein translocase subunit SecG [K03075]
secY (LRP31_22220): preprotein translocase subunit SecY [K03076]
yajC (LRP31_19030): preprotein translocase subunit YajC [K03210]
secA (LRP31_07970): preprotein translocase subunit SecA [K03070; EC 7.4.2.8]
ftsY (LRP31_04420): signal recognition particle-docking protein FtsY [K03110]
secB (LRP31_03845): protein-export chaperone SecB [K03071]
ffh (LRP31_04200): signal recognition particle protein [K03106; EC 3.6.5.4]

Name of this pathway: Quorum sensing - Mesorhizobium mediterraneum
KEGG pathway mmei02024
Class: Cellular Processes > Cellular community - prokaryotes

Quorum sensing (QS) is a regulatory system that allows bacteria to share information about cell density and adjust gene expression accordingly. All QS bacteria produce and release chemical signal molecules called autoinducers (AIs) that increase in concentration as a function of cell density. The most commonly studied AIs belong to one of the following three categories: acylated homoserine lactones, also referred to as AI-1, used by Gram-negative bacteria; peptide signals, used by Gram-positive bacteria; and AI-2, used by both Gram-negative and Gram-positive bacteria. QS can be divided into at least 4 steps: production of AIs by the bacterial cell; release of AIs, either actively or passively, into the surrounding environment; recognition of AIs by specific receptors; and leading to changes in gene regulation once they exceed a threshold concentration. The processes controlled by QS include virulence, competence, conjugation, antibiotic production, motility, sporulation, and biofilm formation.
